Methylglyoxal degradation in Burkholderia multivorans ATCC 17616

Class: Secondary metabolite metabolism. Proteins placed by automatic annotation (unreviewed entries).

Sub-pathway: (R)-lactate from methylglyoxal
Step 1 of 2: lactoylglutathione lyase (EC 4.4.1.5). Genes: gloA (BMULJ_02668, A0A0H3KR86)
  (R)-S-lactoylglutathione = methylglyoxal + glutathione [RHEA:19069]
Step 2 of 2: hydroxyacylglutathione hydrolase (EC 3.1.2.6). Genes: gloB (BMULJ_01210, A0A0H3KDV4)
  an S-(2-hydroxyacyl)glutathione + H2O = a 2-hydroxy carboxylate + glutathione + H(+) [RHEA:21864]
